Organism: Geomesophilobacter sediminis. Proteins placed by automatic annotation (unreviewed entries).

Member: 6-carboxytetrahydropterin synthase (EC 4.1.2.50). Genes: queD (JFN93_18770, A0A8J7M166)
  7,8-dihydroneopterin 3'-triphosphate + H2O = 6-carboxy-5,6,7,8-tetrahydropterin + triphosphate + acetaldehyde + 2 H(+) [RHEA:27966]
Member: 7-carboxy-7-deazaguanine synthase (EC 4.3.99.3). Genes: queE (JFN93_18775, A0A8J7M1I9)
  6-carboxy-5,6,7,8-tetrahydropterin + H(+) = 7-carboxy-7-carbaguanine + NH4(+) [RHEA:27974]
Member: 7-cyano-7-deazaguanine synthase (EC 6.3.4.20). Genes: queC (JFN93_09145, A0A8J7J753)
  7-carboxy-7-carbaguanine + NH4(+) + 2 ATP = 7-cyano-7-carbaguanine + 2 AMP + 2 diphosphate + 2 H(+) [RHEA:27982]

Pathway: 7-cyano-7-deazaguanine biosynthesis (purine metabolism) in Geomesophilobacter sediminis.
